Peptidoglycan biosynthesis in Mycetocola zhujimingii

Class: Cell wall biogenesis. Proteins placed by automatic annotation (unreviewed entries).

Member: D-alanine--D-alanine ligase (EC 6.3.2.4). Genes: ddl (DF223_13360, A0A2U1TAU0), ddl (DF223_02880, A0A2U1THE0)
  2 D-alanine + ATP = D-alanyl-D-alanine + ADP + phosphate + H(+) [RHEA:11224]
Member: UDP-N-acetylmuramate dehydrogenase (EC 1.3.1.98). Genes: murB (DF223_14010, A0A2U1TA52)
  UDP-N-acetyl-alpha-D-muramate + NADP(+) = UDP-N-acetyl-3-O-(1-carboxyvinyl)-alpha-D-glucosamine + NADPH + H(+) [RHEA:12248]
Member: glutamate racemase (EC 5.1.1.3). Genes: murI (DF223_03375, A0A2U1THL6)
  L-glutamate = D-glutamate [RHEA:12813]
Member: UDP-N-acetylmuramoyl-L-alanine--D-glutamate ligase (EC 6.3.2.9). Genes: murD (DF223_00280, A0A2U1TG95)
  UDP-N-acetyl-alpha-D-muramoyl-L-alanine + D-glutamate + ATP = UDP-N-acetyl-alpha-D-muramoyl-L-alanyl-D-glutamate + ADP + phosphate + H(+) [RHEA:16429]
Member: UDP-N-acetylglucosamine 1-carboxyvinyltransferase (EC 2.5.1.7). Genes: murA (DF223_02895, A0A2U1THD5)
  phosphoenolpyruvate + UDP-N-acetyl-alpha-D-glucosamine = UDP-N-acetyl-3-O-(1-carboxyvinyl)-alpha-D-glucosamine + phosphate [RHEA:18681]
Member: UDP-N-acetylmuramate--L-alanine ligase (EC 6.3.2.8). Genes: murC (DF223_00295, A0A2U1TGD5)
  UDP-N-acetyl-alpha-D-muramate + L-alanine + ATP = UDP-N-acetyl-alpha-D-muramoyl-L-alanine + ADP + phosphate + H(+) [RHEA:23372]
Member: UDP-N-acetylmuramoyl-tripeptide--D-alanyl-D-alanine ligase (EC 6.3.2.10). Genes: murF (DF223_00270, A0A2U1TG19)
  D-alanyl-D-alanine + UDP-N-acetyl-alpha-D-muramoyl-L-alanyl-gamma-D-glutamyl-meso-2,6-diaminopimelate + ATP = UDP-N-acetyl-alpha-D-muramoyl-L-alanyl-gamma-D-glutamyl-meso-2,6-diaminopimeloyl-D-alanyl-D-alanine + ADP + phosphate + H(+) [RHEA:28374]
Member: phospho-N-acetylmuramoyl-pentapeptide-transferase (EC 2.7.8.13). Genes: mraY (DF223_00275, A0A2U1TG23)
  UDP-N-acetyl-alpha-D-muramoyl-L-alanyl-gamma-D-glutamyl-meso-2,6-diaminopimeloyl-D-alanyl-D-alanine + di-trans,octa-cis-undecaprenyl phosphate = di-trans,octa-cis-undecaprenyl diphospho-N-acetyl-alpha-D-muramoyl-L-alanyl-D-glutamyl-meso-2,6-diaminopimeloyl-D-alanyl-D-alanine + UMP [RHEA:28386]
Member: undecaprenyldiphospho-muramoylpentapeptide beta-N-acetylglucosaminyltransferase (EC 2.4.1.227). Genes: murG (DF223_00290, A0A2U1TG25)
  di-trans,octa-cis-undecaprenyl diphospho-N-acetyl-alpha-D-muramoyl-L-alanyl-D-glutamyl-meso-2,6-diaminopimeloyl-D-alanyl-D-alanine + UDP-N-acetyl-alpha-D-glucosamine = di-trans,octa-cis-undecaprenyl diphospho-[N-acetyl-alpha-D-glucosaminyl-(1->4)]-N-acetyl-alpha-D-muramoyl-L-alanyl-D-glutamyl-meso-2,6-diaminopimeloyl-D-alanyl-D-alanine + UDP + H(+) [RHEA:31227]
Member: lipid II isoglutaminyl synthase (glutamine-hydrolyzing) (EC 6.3.5.13); glutaminase (EC 3.5.1.2). Genes: gatD (DF223_01485, A0A2U1TGP0)
  beta-D-GlcNAc-(1->4)-Mur2Ac(oyl-L-Ala-gamma-D-Glu-L-Lys-D-Ala-D-Ala)-di-trans,octa-cis-undecaprenyl diphosphate + L-glutamine + ATP + H2O = beta-D-GlcNAc-(1->4)-Mur2Ac(oyl-L-Ala-D-isoglutaminyl-L-Lys-D-Ala-D-Ala)-di-trans,octa-cis-undecaprenyl diphosphate + L-glutamate + ADP + phosphate + H(+) [RHEA:57928]
  L-glutamine + H2O = L-glutamate + NH4(+) [RHEA:15889]
Other members. Genes: murE (DF223_06650, A0A2U1TEJ2)
